Organism: Streptomyces luteolifulvus. Proteins placed by automatic annotation (unreviewed entries).

Member: glucose-1-phosphate adenylyltransferase (EC 2.7.7.27). Genes: glgC (F7R91_14065, A0A6H9V1C8)
  alpha-D-glucose 1-phosphate + ATP + H(+) = ADP-alpha-D-glucose + diphosphate [RHEA:12120]
Member: maltokinase (EC 2.7.1.175). Genes: F7R91_22350 (A0A6H9UWG7), F7R91_08845 (A0A6H9V137)
  D-maltose + ATP = alpha-maltose 1-phosphate + ADP + H(+) [RHEA:31915]
Other members. Genes: glgB (F7R91_22345, A0A6H9UYH1), glgB (F7R91_08850, A0A6H9V3U6)

Pathway: glycogen biosynthesis (glycan biosynthesis) in Streptomyces luteolifulvus.
